Organism: Vaccinium macrocarpon
Source: MapMan bin assignment (PLAZA 5.0)

Genes assigned to this bin (2):
- vmacro09698
- vmacro21808

MapMan bin: Carbohydrate metabolism > starch metabolism > biosynthesis > starch branching enzyme
Identifier: 3.2.2.5
Parent bin: Carbohydrate metabolism > starch metabolism > biosynthesis
